Maged1
Organism: Mus musculus (translated from human by orthology)
Modification: phosphorylation
Evidence: text mining, prediction, high-throughput screens or automatic expansion of pathway diagrams; not curated as such by hand; the effect may be indirect
Protein name: Melanoma-associated antigen D1

Proteins and sites reported downstream:
Ntrk1: Tyr499 [NCI-PID; PMID 10235685, 10490030, 10985348, 11238898, 11425862, 1280261, 1849459, 1850549, 1850821, 7510697, 8155326, 8356095, 8382740, 9099755]; Tyr683 [NCI-PID; PMID 10235685, 10490030, 10985348, 11238898, 11425862, 1280261, 1849459, 1850549, 1850821, 7510697, 8155326, 8356095, 8382740, 9099755]